Beta-alanine metabolism in Eggerthia catenaformis OT 569
Subsystem of AGORA2 Eggerthia catenaformis OT 569, a genome-scale metabolic model of Eggerthia catenaformis OT 569, version 2.01. It holds 3 reactions and 2 genes.

1. Aminobutyraldehyde Dehydrogenase, EC 1.2.1.-, 1.2.1.19, 1.2.1.3
   4-Aminobutanal + H2O + NAD+ => 4-Aminobutanoate + 2 H+ + NADH  (cytosol)
   Genes: g.32469.CDS.839 or g.32469.CDS.1662
   Rhea 19108; KEGG R02549; MetaNetX MNXR95191

2. 4-Aminobutyraldehyde:nad[c]+ oxidoreductase, EC 1.2.1.3
   4-Aminobutanal + H2O + NADP+ <=> 4-Aminobutanoate + 2 H+ + NADPH  (cytosol)
   Genes: g.32469.CDS.839
   MetaNetX MNXR14923

3. Beta-Aminopropion Aldehyde:NAD+ Oxidoreductase
   beta-Aminopropion aldehyde + H2O + NAD+ => beta-alanine + 2 H+ + NADH  (cytosol)
   Genes: g.32469.CDS.839
   MetaNetX MNXR95891

Genes: g.32469.CDS.839, g.32469.CDS.1662